Organism: Paracoccus sphaerophysae. Proteins placed by automatic annotation (unreviewed entries).

Sub-pathway: L-leucine from 3-methyl-2-oxobutanoate
Step 1 of 4: 2-isopropylmalate synthase (EC 2.3.3.13). Genes: leuA (IC63_15820, A0A099EV88)
  3-methyl-2-oxobutanoate + acetyl-CoA + H2O = (2S)-2-isopropylmalate + CoA + H(+) [RHEA:21524]
Step 2 of 4: 3-isopropylmalate dehydratase (EC 4.2.1.33). Genes: leuD (IC63_14280, A0A099EWB8), leuC (IC63_14290, A0A099EXN9)
  (2R,3S)-3-isopropylmalate = (2S)-2-isopropylmalate [RHEA:32287]
Step 3 of 4: 3-isopropylmalate dehydrogenase (EC 1.1.1.85). Genes: leuB (IC63_14260, A0A099EXH7)
  (2R,3S)-3-isopropylmalate + NAD(+) = 4-methyl-2-oxopentanoate + CO2 + NADH [RHEA:32271]
Step 4 of 4: branched-chain-amino-acid transaminase (EC 2.6.1.42). Genes: ilvE (IC63_14970, A0A099EVK0)
  L-isoleucine + 2-oxoglutarate = (S)-3-methyl-2-oxopentanoate + L-glutamate [RHEA:24801]
  L-leucine + 2-oxoglutarate = 4-methyl-2-oxopentanoate + L-glutamate [RHEA:18321]
  L-valine + 2-oxoglutarate = 3-methyl-2-oxobutanoate + L-glutamate [RHEA:24813]

Pathway: L-leucine biosynthesis (amino-acid biosynthesis) in Paracoccus sphaerophysae.
